EMBL GEMs Kocuria flava HO 9041: Aromatic Compounds Degradation, B Ketoadipate pathway
Organism: Kocuria flava HO 9041
14 reactions and 17 genes.
The model file names no subsystems; reactions are grouped by the subsystem or pathway that their identifiers have in BiGG, VMH, KEGG or MetaCyc, so a group may be only a fragment of its pathway.

reaction | equation | compartment | EC | gene rule | PMID
4HBHYOX: 4 hydroxybenzoate NADPHoxygen oxidoreductase  3 hydroxylating | 4-Hydroxybenzoate + H+ + NADPH + O2 => H2O + NADP+ + 3,4-Dihydroxybenzoate | cytosol | 1.14.13.33 | WP_058859377.1 | -
PCADYOX: Protocatechuate 3 4 dioxygenase | O2 + 3,4-Dihydroxybenzoate => 2 H+ + Cis,cis-Butadiene-1,2,4-tricarboxylate | cytosol | 1.13.11.3 | WP_058859375.1 and WP_058859376.1 | -
MUCCY_kt: MUCCY kt | H+ + Cis,cis-Butadiene-1,2,4-tricarboxylate => 4-Carboxymuconolactone | cytosol | 5.5.1.2 | WP_058859872.1 | -
4CMLCL_kt: 4CMLCL kt | H+ + 4-Carboxymuconolactone => CO2 + 5-Oxo-4,5-dihydrofuran-2-acetate | cytosol | 4.1.1.44 | WP_058859373.1 | -
MUCLI: Mucolactone isomerase | Mucolactone <=> 5-Oxo-4,5-dihydrofuran-2-acetate | cytosol | 5.3.3.4 | WP_058857112.1 | -
OXOAEL: 3-oxoadipate enol-lactone hydrolase | H2O + 5-Oxo-4,5-dihydrofuran-2-acetate => H+ + 3-Oxoadipate | cytosol | 3.1.1.24 | WP_058859374.1 | -
3OADPCOAT: 3-oxoadipate CoA-transferase | Succinyl-CoA + 3-Oxoadipate => 3-Oxoadipyl-CoA + Succinate | cytosol | 2.8.3.6 | WP_058859370.1 and WP_058859371.1 | -
BZ12DOX: Benzoate 1,2-dioxygenase | H+ + NADH + O2 + Benzoate => NAD+ + Cis-1,2-Dihydroxycyclohexa-3,5-diene-1-carboxylate | cytosol | 1.14.12.10 | (WP_058857109.1 and WP_058857110.1) or (WP_058857108.1 and WP_058857109.1 and WP_058857110.1) | -
BZDIOLDH: 1,2-dihydrodihydroxybenzoate dehydrogenase | NAD+ + Cis-1,2-Dihydroxycyclohexa-3,5-diene-1-carboxylate => CO2 + NADH + Catechol | cytosol | 1.3.1.25 | WP_058857111.1 | -
CATDOX: Catechol 1,2-dioxygenase; | O2 + Catechol => 2 H+ + Cis,cis-Muconate | cytosol | 1.13.11.1 | WP_058858774.1 | -
MUCCYCI: Muconate cycloisomerase | H+ + Cis,cis-Muconate <=> Mucolactone | cytosol | 5.5.1.1 | WP_058857113.1 | -
DHSKDH: Dehydroshikimate dehydratase | 3-Dehydroshikimate => H2O + 3,4-Dihydroxybenzoate | cytosol | 4.2.1.118 | WP_058857420.1 | -
VNDH: VanillinNAD oxidoreductase | H2O + NAD+ + Vanillin => 2 H+ + NADH + Vanillate | cytosol | 1.2.1.67 | WP_058857895.1 | -
VNTDM: Vanillateoxygen oxidoreductase  demethylating | H+ + NADH + O2 + Vanillate => Formaldehyde + H2O + NAD+ + 3,4-Dihydroxybenzoate | cytosol | 1.14.13.82 | - | -